Glycosylphosphatidylinositol-anchor biosynthesis in Phycicoccus elongatus Lp2

Class: Glycolipid biosynthesis. Proteins placed by automatic annotation (unreviewed entries).

Other members. Genes: BN10_130007 (N0DXT2), BN10_1030008 (N0E0N9)
